Protein glycosylation in Micromonospora echinofusca

Class: Protein modification. Proteins placed by automatic annotation (unreviewed entries).

Other members. Genes: GA0070610_4855 (A0A1C5GFD7)
